Pathway: Glycerolipid metabolism - Azotobacter chroococcum
KEGG pathway acx00561
Organism: Azotobacter chroococcum (Prokaryotes > Bacteria > other Gammaproteobacteria > Azotobacter)
Projected from a reference pathway through KEGG orthologs, so not all of it need apply to this organism.
Class: Metabolism > Lipid metabolism

## Acylglycerol degradation (module M00098, partly present)
1) Triacylglycerol => 1,2-Diacyl-sn-glycerol. Triacylglycerol + H2O <=> 1,2-Diacyl-sn-glycerol + Fatty acid (R02250, EC 3.1.1.3). Catalysed by triacylglycerol lipase: Achr_34410.
2) 1,2-Diacyl-sn-glycerol => 1-Acylglycerol. 1,2-Diacyl-sn-glycerol + H2O <=> 1-Acylglycerol + Fatty acid (R02687, EC 3.1.1.3). Catalysed by triacylglycerol lipase: Achr_34410.
3) 1-Acylglycerol => Glycerol. Reaction R01351. No gene is listed for this step.

## Further reactions
* 1-Acyl-sn-glycerol 3-phosphate => Phosphatidate. Phosphatidate + CoA <=> 1-Acyl-sn-glycerol 3-phosphate + Acyl-CoA (R02241, EC 2.3.1.51). Catalysed by 1-acyl-sn-glycerol-3-phosphate acyltransferase: Achr_1170.
* Glycerol => sn-Glycerol 3-phosphate. ATP + Glycerol <=> ADP + sn-Glycerol 3-phosphate (R00847, EC 2.7.1.30). Catalysed by glycerol kinase: glpK (Achr_6150).
* Acyl phosphate + sn-Glycerol 3-phosphate => 1-Acyl-sn-glycerol 3-phosphate. Acyl phosphate + sn-Glycerol 3-phosphate <=> 1-Acyl-sn-glycerol 3-phosphate + Orthophosphate (R12241, EC 2.3.1.275). Catalysed by acyl phosphate:glycerol-3-phosphate acyltransferase: Achr_4680.
* 1,2-Diacyl-sn-glycerol => Phosphatidate. ATP + 1,2-Diacyl-sn-glycerol <=> ADP + Phosphatidate (R02240, EC 2.7.1.107). Catalysed by diacylglycerol kinase (ATP): Achr_17580.
* Digalactosyl-diacylglycerol => 1,2-Diacyl-3-beta-D-galactosyl-sn-glycerol. Digalactosyl-diacylglycerol + H2O <=> 1,2-Diacyl-3-beta-D-galactosyl-sn-glycerol + D-Galactose (R04470, EC 3.2.1.22). Catalysed by alpha-galactosidase: melA (Achr_39760); alpha-galactosidase: Achr_39750.
* Glycerol <=> Glycerone. Glycerol + NAD+ <=> Glycerone + NADH + H+ (R01034, EC 1.1.1.6). Catalysed by glycerol dehydrogenase: Achr_10370.
* D-Glycerate => 2-Phospho-D-glycerate. D-Glycerate + ATP <=> 2-Phospho-D-glycerate + ADP (R08572, EC 2.7.1.165). Catalysed by glycerate 2-kinase: Achr_17200.
* Acyl-[acyl-carrier protein] => Acyl phosphate. Acyl-[acyl-carrier protein] + Orthophosphate <=> Acyl phosphate + Acyl-carrier protein (R12240, EC 2.3.1.274). Catalysed by phosphate acyltransferase: plsX (Achr_27960).
